Organism: Homo sapiens
Evidence: text mining, prediction, high-throughput screens or automatic expansion of pathway diagrams; not curated as such by hand

Text-mined or predicted regulation:
Transcription factors without a cited paper, each regulates transcription of [this gene product]: CTCF, EGR1 [PAZAR, DoRothEA confidence D]

Target: PAX4
Identifier: O43316
Protein name: Paired box protein Pax-4